A KEGG organism pathway
Organism: Litorivicinus lipolyticus (Prokaryotes > Bacteria > other Gammaproteobacteria > Litorivicinus)
Derived from the reference map by orthology, which does not show that the pathway is active here.

Genes
  GH975_08935: transcription-repair coupling factor [K03723; EC 5.6.2.4]
  uvrA (GH975_09675): excinuclease ABC subunit UvrA [K03701]
  uvrB (GH975_05555): excinuclease ABC subunit UvrB [K03702]
  uvrC (GH975_07075): excinuclease ABC subunit UvrC [K03703]
  uvrD (GH975_00535): DNA helicase II [K03657; EC 5.6.2.4]
  polA (GH975_00855): DNA polymerase I [K02335; EC 2.7.7.7]
  ligA (GH975_05405): NAD-dependent DNA ligase LigA [K01972; EC 6.5.1.2]
  GH975_05925: ATP-dependent DNA helicase [K10844; EC 5.6.2.3]

The pathway described above: Nucleotide excision repair - Litorivicinus lipolyticus
KEGG pathway llp03420
Class: Genetic Information Processing > Replication and repair

Nucleotide excision repair (NER) is a mechanism to recognize and repair bulky DNA damage caused by compounds, environmental carcinogens, and exposure to UV-light. In humans hereditary defects in the NER pathway are linked to at least three diseases: xeroderma pigmentosum (XP), Cockayne syndrome (CS), and trichothiodystrophy (TTD). The repair of damaged DNA involves at least 30 polypeptides within two different sub-pathways of NER known as transcription-coupled repair (TCR-NER) and global genome repair (GGR-NER). TCR refers to the expedited repair of lesions located in the actively transcribed strand of genes by RNA polymerase II (RNAP II). In GGR-NER the first step of damage recognition involves XPC-hHR23B complex together with XPE complex (in prokaryotes, uvrAB complex). The following steps of GGR-NER and TCR-NER are similar.
